Lactobacillus sunkii strain CG_D (Tjmoutinho/Lactobacillus): Peptidoglycan biosynthesis
Organism: Lentilactobacillus sunkii
7 reactions and 5 genes.
The model file names no subsystems; reactions are grouped by the subsystem or pathway that their identifiers have in BiGG, VMH, KEGG or MetaCyc, so a group may be only a fragment of its pathway.

1. UDP-N-acetylmuramoyl-L-alanyl-D-glutamate:L-lysine gamma-ligase (ADP-forming) (rxn02009_c), EC 6.3.2.7
   ATP + L-Lysine + UDP-N-acetylmuramoyl-L-alanyl-D-glutamate <=> ADP + Phosphate + H+ + UDP-N-acetylmuramoyl-L-alanyl-D-glutamyl-L-lysine  (cytosol)
   Genes: 481719_._3_._peg_._1581

2. Undecaprenyl-diphosphate phosphohydrolase (rxn03901_c), EC 3.6.1.27
   H2O + Bactoprenyl diphosphate => Phosphate + 2 H+ + Undecaprenylphosphate  (cytosol)
   Genes: 481719_._3_._peg_._670

3. UDPMurAc(oyl-L-Ala-D-gamma-Glu-L-Lys-D-Ala-D-Ala):undecaprenyl-phosphate phospho-N-acetylmuramoyl-pentapeptide-transferase (rxn03903_c), EC 2.7.8.13
   Undecaprenylphosphate + UDPMurAc(oyl-L-Ala-D-gamma-Glu-L-Lys-D-Ala-D-Ala) <=> UMP + MurAc(oyl-L-Ala-D-gamma-Glu-L-Lys-D-Ala-D-Ala)-diphospho- undecaprenol  (cytosol)
   Genes: 481719_._3_._peg_._2455

4. UDP-N-acetylmuramoyl-L-alanyl-gamma-D-glutamyl-meso-2,6-diaminopimeloyl-D-alanyl-D-alanine:undecaprenyl-phosphate phospho-N-acetylmuramoyl-pentapeptide-transferase (rxn03904_c), EC 2.7.8.13
   Undecaprenylphosphate + UDP-N-acetylmuramoyl-L-alanyl-D-glutamyl-6-carboxy-L-lysyl-D-alanyl- D-alanine <=> UMP + Undecaprenyl-diphospho-N-acetylmuramoyl-L-alanyl-D-glutamyl-meso-2-6-diaminopimeloyl-D-alanyl-D-alanine  (cytosol)
   Genes: 481719_._3_._peg_._2455

5. UDP-N-acetyl-D-glucosamine:undecaprenyl-diphospho-N-acetylmuramoyl-L-alanyl-gamma-D-glutamyl-meso-2,6-diaminopimeloyl-D-alanyl-D-alanine 4-beta-N-acetylglucosaminlytransferase (rxn03408_c), EC 2.4.1.227
   UDP-N-acetylglucosamine + Undecaprenyl-diphospho-N-acetylmuramoyl-L-alanyl-D-glutamyl-meso-2-6-diaminopimeloyl-D-alanyl-D-alanine <=> UDP + Undecaprenyl-diphospho-N-acetylmuramoyl--N-acetylglucosamine-L-ala-D-glu-meso-2-6-diaminopimeloyl-D-ala-D-ala  (cytosol)
   Genes: 481719_._3_._peg_._2457

6. UDP-N-acetyl-D-glucosamine:N-acetyl-alpha-D-muramyl(oyl-L-Ala-gamma-D-Glu-L-Lys-D-Ala-D-Ala)-diphosphoundecaprenol 4-beta-N-acetylglucosaminlytransferase (rxn03933_c), EC 2.4.1.227
   UDP-N-acetylglucosamine + MurAc(oyl-L-Ala-D-gamma-Glu-L-Lys-D-Ala-D-Ala)-diphospho- undecaprenol <=> UDP + Undecaprenyl-diphospho-N-acetylmuramoyl-(N-acetylglucosamine)-L-alanyl-gamma-D-glutamyl-L-lysyl-D-alanyl-D-alanine  (cytosol)
   Genes: 481719_._3_._peg_._2457

7. Undecaprenyl-diphospho-N-acetylmuramoyl-(N-acetylglucosamine)-L-alanyl-gamma-D-glutamyl-L-lysyl-D-alanyl-D-alanine:ammonia ligase (ADP-forming) (rxn03407_c), EC 6.3.5.-
   ATP + NH3 + Undecaprenyl-diphospho-N-acetylmuramoyl-(N-acetylglucosamine)-L-alanyl-gamma-D-glutamyl-L-lysyl-D-alanyl-D-alanine => ADP + Phosphate + H+ + Undecaprenyl-diphospho-N-acetylmuramoyl-(N-acetylglucosamine)-L-alanyl-D-isoglutaminyl-L-lysyl-D-alanyl-D-alanine  (cytosol)
   Genes: 481719_._3_._peg_._1572